Mitochondrial DNA Depletion Syndrome (SMP0120820, PW122081)

Organism: Rattus norvegicus
Category: Metabolite Pathway / Disease
Propagated by homology from SMP0000536

Description
Mitochondrial DNA depletion syndromes are a group of autosomal recessive disorders. They are characterized by decreased levels of mitochondrial DNA (mtDNA), resulting in decreased energy production. Mitochondrial DNA depletion syndrome-3 is caused by a mutation in the gene coding for deoxyguanosine kinase (DGUOK). DGUOK aids in maintaining the levels of available deoxyguanosine triphosphate (dGTP), thus the deficiency of DGUOK impairs the synthesis of dGTP. Symptoms of DGUOK deficiency can arise in the form of a multi-system disease in neonates or an isolated hepatic disease in infancy, with the former being more common. The most common cause of death in both forms is progressive hepative disease.

Reactions and transport
1. Adenosine triphosphate + Guanosine diphosphate <=> Adenosine diphosphate + Guanosine triphosphate; catalysed by Nucleoside diphosphate kinase 6 (Nme6); EC 2.7.4.6; in Cytoplasm
2. Guanosine triphosphate + Water => Guanosine diphosphate + Phosphate; catalysed by Ectonucleoside triphosphate diphosphohydrolase 8 (Entpd8); EC 3.6.1.5; in Cell Membrane
3. Adenosine monophosphate + Adenosine triphosphate => 2 Adenosine diphosphate; catalysed by Adenylate kinase isoenzyme 1 (Ak1); in Cytoplasm
4. Water + Diguanosine tetraphosphate => Guanosine monophosphate + Guanosine triphosphate; catalysed by Bis(5'-nucleosyl)-tetraphosphatase [asymmetrical] (Nudt2); EC 3.6.1.17; in Cytoplasm
5. Guanosine monophosphate + Adenosine triphosphate <=> Adenosine diphosphate + Guanosine diphosphate; catalysed by Guanylate kinase 1, isoform CRA_b (Guk1); EC 2.7.4.8; in Cytoplasm
6. Guanosine monophosphate + Pyrophosphate <=> Phosphoribosyl pyrophosphate + Guanine; catalysed by Adenine phosphoribosyltransferase (Aprt), Hypoxanthine-guanine phosphoribosyltransferase (Hprt1); EC 2.4.2.7; in Cytoplasm
7. Water + Guanine => Ammonia + Xanthine; catalysed by Guanine deaminase (Gda); EC 3.5.4.3; in Cytoplasm
8. Xanthine + Water + NAD => NADH + Uric acid; catalysed by Xanthine dehydrogenase/oxidase (Xdh); in Peroxisome
9. Guanosine monophosphate + Water => Guanosine + Phosphoric acid; catalysed by Cytosolic purine 5'-nucleotidase (Nt5dc2); EC 3.1.3.5; in Cytoplasm
10. Guanosine + Phosphate <=> Ribose 1-phosphate + Guanine; catalysed by Purine nucleoside phosphorylase (Pnp); EC 2.4.2.1; in Cytoplasm
11. Water + Guanosine diphosphate => Phosphate + Guanosine monophosphate; catalysed by Ectonucleoside triphosphate diphosphohydrolase 5 (Entpd5); in Endoplasmic Reticulum Membrane
12. Adenosine diphosphate ribose + Water => Adenosine monophosphate + D-Ribose 5-phosphate; catalysed by ADP-sugar pyrophosphatase (Nudt5); in Cytoplasm
13. Adenosine triphosphate + D-Ribose 5-phosphate <=> Adenosine monophosphate + Phosphoribosyl pyrophosphate; catalysed by Ribose-phosphate pyrophosphokinase 3 (Prps1); EC 2.7.6.1; in Cytoplasm
14. Glycine + 5-Phosphoribosylamine + Adenosine triphosphate => Adenosine diphosphate + Phosphate + Glycineamideribotide; catalysed by Trifunctional purine biosynthetic protein adenosine-3 (Gart); in Cytoplasm
15. 10-Formyltetrahydrofolate + Glycineamideribotide => 5'-Phosphoribosyl-N-formylglycinamide + Tetrahydrofolic acid; catalysed by Trifunctional purine biosynthetic protein adenosine-3 (Gart); in Cytoplasm
16. 5-amino-1-(5-phospho-D-ribosyl)imidazole-4-carboxylate <=> 5-Aminoimidazole ribonucleotide + Carbon dioxide; catalysed by Multifunctional protein ADE2 (Paics); in Cytoplasm
17. L-Aspartic acid + 5-amino-1-(5-phospho-D-ribosyl)imidazole-4-carboxylate + Adenosine triphosphate <=> SAICAR + Adenosine diphosphate + Phosphoric acid; catalysed by Multifunctional protein ADE2 (Paics); in Cytoplasm
18. SAICAR <=> Fumaric acid + AICAR; catalysed by Adenylosuccinate lyase (Adsl); EC 4.3.2.2; in Cytoplasm
19. AICAR + 10-Formyltetrahydrofolate <=> Tetrahydrofolic acid + Phosphoribosyl formamidocarboxamide; catalysed by Bifunctional purine biosynthesis protein PURH (Atic); in Cytoplasm
20. AICAR + Pyrophosphate <=> 5-Aminoimidazole-4-carboxamide + Phosphoribosyl pyrophosphate; catalysed by Adenine phosphoribosyltransferase (Aprt); EC 2.4.2.7; in Cytoplasm
21. Water + Guanosine triphosphate => Guanosine monophosphate + Pyrophosphate; catalysed by Inosine triphosphate pyrophosphatase (Itpa); EC 3.6.1.19; in Cytoplasm
22. Adenosine monophosphate + Water <=> Inosinic acid + Ammonia; catalysed by AMP deaminase 1 (Ampd1); EC 3.5.4.6; in Cytoplasm
23. Inosinic acid + Water <=> Phosphoribosyl formamidocarboxamide; catalysed by Bifunctional purine biosynthesis protein PURH (Atic); in Cytoplasm
24. Inosinic acid + Water + NAD => NADH + Xanthylic acid; catalysed by Inosine-5'-monophosphate dehydrogenase 1 (Impdh1); EC 1.1.1.205; in Cytoplasm
25. Adenosine triphosphate + Ammonia + Xanthylic acid => Adenosine monophosphate + Guanosine monophosphate + Pyrophosphate; catalysed by GMP synthase [glutamine-hydrolyzing] (Gmps); EC 6.3.5.2; in Cytoplasm
26. Water + Xanthylic acid => Xanthosine + Phosphate; catalysed by Cytosolic purine 5'-nucleotidase (Nt5dc2); EC 3.1.3.5; in Cytoplasm
27. Xanthosine + Phosphate <=> Ribose 1-phosphate + Xanthine; catalysed by Purine nucleoside phosphorylase (Pnp); EC 2.4.2.1; in Cytoplasm
28. Xanthylic acid + Pyrophosphate <=> Phosphoribosyl pyrophosphate + Xanthine; catalysed by Hypoxanthine-guanine phosphoribosyltransferase (Hprt1); EC 2.4.2.8; in Cytoplasm
29. Inosinic acid + Ammonia + NADP <=> Guanosine monophosphate + NADPH; catalysed by GMP reductase 1 (Gmpr); EC 1.7.1.7; in Cytoplasm
30. Inosinic acid + Water => Inosine + Phosphate; catalysed by Cytosolic purine 5'-nucleotidase (Nt5dc2); EC 3.1.3.5; in Cytoplasm
31. Inosine + Phosphate <=> Ribose 1-phosphate + Hypoxanthine; catalysed by Purine nucleoside phosphorylase (Pnp); EC 2.4.2.1; in Cytoplasm
32. Hypoxanthine + Oxygen + Water => Xanthine + Hydrogen peroxide; catalysed by Xanthine dehydrogenase/oxidase (Xdh); in Peroxisome
33. Inosinic acid + Pyrophosphate <=> Hypoxanthine + Phosphoribosyl pyrophosphate; catalysed by Hypoxanthine-guanine phosphoribosyltransferase (Hprt1); EC 2.4.2.8; in Cytoplasm
34. L-Aspartic acid + Inosinic acid + Guanosine triphosphate <=> Adenylsuccinic acid + Phosphate + Guanosine diphosphate; catalysed by Adenylosuccinate synthetase isozyme 2 (Adss2); EC 6.3.4.4; in Cytoplasm
35. Adenylsuccinic acid <=> Fumaric acid + Adenosine monophosphate; catalysed by Adenylosuccinate lyase (Adsl); EC 4.3.2.2; in Cytoplasm
36. Water + Adenosine => Inosine + Ammonia; catalysed by Adenosine deaminase (Ada); EC 3.5.4.4; in Cytoplasm
37. Adenosine + Phosphate <=> Ribose 1-phosphate + Adenine; catalysed by Purine nucleoside phosphorylase (Pnp); EC 2.4.2.1; in Cytoplasm
38. Adenosine monophosphate + Pyrophosphate <=> Phosphoribosyl pyrophosphate + Adenine; catalysed by Adenine phosphoribosyltransferase (Aprt); EC 2.4.2.7; in Cytoplasm
39. Water + Adenosine diphosphate <=> Adenosine monophosphate + Phosphoric acid; catalysed by Ectonucleoside triphosphate diphosphohydrolase 5 (Entpd5); in Endoplasmic Reticulum Membrane
40. Adenosine triphosphate + Water => Adenosine diphosphate + Phosphoric acid; catalysed by ATPase family AAA domain-containing protein 1 (Atad1); EC 3.6.1.3; in Peroxisome
41. Adenosine triphosphate => cAMP + Pyrophosphate; in Cytoplasm
42. Water + cAMP => Adenosine monophosphate; catalysed by cAMP-specific 3',5'-cyclic phosphodiesterase 4D (Pde4d); EC 3.1.4.53; in Cytoplasm
43. Deoxyadenosine monophosphate + Adenosine triphosphate <=> Adenosine diphosphate + dADP; catalysed by Adenylate kinase isoenzyme 1 (Ak1); in Cytoplasm
44. Adenosine triphosphate + dADP <=> Deoxyadenosine triphosphate + Adenosine diphosphate; catalysed by Nucleoside diphosphate kinase 6 (Nme6); EC 2.7.4.6; in Cytoplasm
45. dADP + Thioredoxin (Txn1) + Water <=> Adenosine diphosphate + Thioredoxin (Txn1); catalysed by Ribonucleoside-diphosphate reductase 1 (Rrm1, Rrm2); EC 1.17.4.1; in Cytosol
46. dADP + Phosphate => Deoxyadenosine triphosphate + Water; catalysed by Ectonucleoside triphosphate diphosphohydrolase 5 (Entpd5); in Endoplasmic Reticulum
47. Deoxyadenosine monophosphate + Water <=> Deoxyadenosine + Phosphoric acid; catalysed by Cytosolic purine 5'-nucleotidase (Nt5dc2); EC 3.1.3.5; in Cytoplasm
48. Deoxyadenosine + Phosphate <=> Deoxyribose 1-phosphate + Adenine; catalysed by Purine nucleoside phosphorylase (Pnp); EC 2.4.2.1; in Cytoplasm
49. Deoxyadenosine + Water <=> Deoxyinosine + Ammonia; catalysed by Adenosine deaminase (Ada); EC 3.5.4.4; in Cytoplasm
50. Deoxyinosine + Phosphate <=> Deoxyribose 1-phosphate + Hypoxanthine; catalysed by Purine nucleoside phosphorylase (Pnp); EC 2.4.2.1; in Cytoplasm
51. Guanosine triphosphate => Guanosine 2',3'-cyclic phosphate + Pyrophosphate; catalysed by Guanylate cyclase (Gucy1b1, Gucy1a2); EC 4.6.1.2; in Cytoplasm
52. Water + Guanosine 2',3'-cyclic phosphate => Guanosine monophosphate; catalysed by cAMP and cAMP-inhibited cGMP 3',5'-cyclic phosphodiesterase 10A (Pde10a); in Cytoplasm
53. dGDP + Thioredoxin (Txn1) + Water <=> Guanosine diphosphate + Thioredoxin (Txn1); catalysed by Ribonucleoside-diphosphate reductase 1 (Rrm1, Rrm2); EC 1.17.4.1; in Cytosol
54. Water + Adenosine triphosphate + 5'-Phosphoribosyl-N-formylglycinamide + L-Glutamine => L-Glutamic acid + Adenosine diphosphate + Phosphoric acid + Phosphoribosylformylglycineamidine; catalysed by Phosphoribosylformylglycinamidine synthase; EC 6.3.5.3; in Cytoplasm
55. 5-Phosphoribosylamine + L-Glutamic acid + Pyrophosphate <=> Water + Phosphoribosyl pyrophosphate + L-Glutamine; catalysed by Amidophosphoribosyltransferase (Ppat); EC 2.4.2.14; in Cytoplasm
56. Adenosine triphosphate + Phosphoribosylformylglycineamidine => Phosphate + Adenosine diphosphate + 5-Aminoimidazole ribonucleotide; catalysed by Trifunctional purine biosynthetic protein adenosine-3 (Gart); in Cytosol
57. Adenosine triphosphate + dGDP => dGTP + Adenosine diphosphate; catalysed by Nucleoside diphosphate kinase 6 (Nme6); EC 2.7.4.6; in Cytoplasm
58. 2'-Deoxyguanosine 5'-monophosphate + Adenosine triphosphate <=> Adenosine diphosphate + dGDP; catalysed by Guanylate kinase 1, isoform CRA_b (Guk1); EC 2.7.4.8; in Cytoplasm
59. 2'-Deoxyguanosine 5'-monophosphate + Water <=> Deoxyguanosine + Phosphate; catalysed by Cytosolic purine 5'-nucleotidase (Nt5dc2); EC 3.1.3.5; in Cytoplasm
60. Adenosine triphosphate + Deoxyguanosine <=> Adenosine diphosphate + 2'-Deoxyguanosine 5'-monophosphate; catalysed by Deoxyguanosine kinase (Dck); EC 2.7.1.113; in Mitochondrion
61. Deoxyguanosine + Phosphate <=> Deoxyribose 1-phosphate + Guanine; catalysed by Purine nucleoside phosphorylase (Pnp); EC 2.4.2.1; in Cytoplasm
62. IDP + Water => Inosinic acid + Phosphate; catalysed by Ectonucleoside triphosphate diphosphohydrolase 8 (Entpd8); EC 3.6.1.5; in Cytoplasm
63. Water + Inosine triphosphate => Inosinic acid + Pyrophosphate; catalysed by Inosine triphosphate pyrophosphatase (Itpa); EC 3.6.1.19; in Cytoplasm
64. IDP + Adenosine triphosphate <=> Inosine triphosphate + Adenosine diphosphate; catalysed by Nucleoside diphosphate kinase 6 (Nme6); EC 2.7.4.6; in Cytoplasm
65. Water + Inosine triphosphate => IDP + Phosphate; catalysed by Ectonucleoside triphosphate diphosphohydrolase 8 (Entpd8); EC 3.6.1.5; in Cytoplasm

Linked pathways
Pentose Phosphate Pathway (SMP0000031) via Phosphoribosyl pyrophosphate

Proteins
Ectonucleoside triphosphate diphosphohydrolase 8 (Entpd8, Q5DRK1); Guanylate kinase 1, isoform CRA_b (Guk1, Q71RR7); 5'-nucleotidase domain-containing protein 2 (Nt5dc2, Q5M7U9); Deoxycytidine kinase (Dck, P48769); Adenine phosphoribosyltransferase (Aprt, P36972); Purine nucleoside phosphorylase (Pnp, A6KEC5); Hypoxanthine-guanine phosphoribosyltransferase (Hprt1, Q62926); Guanine deaminase (Gda, Q9WTT6); ADP-sugar pyrophosphatase (Nudt5, Q6AY63); Bis(5'-nucleosyl)-tetraphosphatase [asymmetrical] (Nudt2, Q6PEC0); Ectonucleoside triphosphate diphosphohydrolase 5 (Entpd5, Q6P6S9); Nucleoside diphosphate kinase 6 (Nme6, O88426); GMP synthase [glutamine-hydrolyzing] (Gmps, Q4V7C6); Amidophosphoribosyltransferase (Ppat, P35433); Thioredoxin (Txn1, P11232); Ribonucleoside-diphosphate reductase (Rrm1, Q5U2Q5); Ribonucleoside-diphosphate reductase subunit M2 (Rrm2, Q4KLN6); Adenylosuccinate synthetase isozyme 2 (Adss2, D4AEP0); AMP deaminase 1 (Ampd1, Q6LDJ4); ATPase family AAA domain-containing protein 1 (Atad1, B3STU2); Adenosine deaminase (Ada, Q920P6); Adenylate kinase isoenzyme 1 (Ak1, Q9JJN3); cAMP-specific 3',5'-cyclic phosphodiesterase 4D (Pde4d, Q8CG06); Xanthine dehydrogenase/oxidase (Xdh, Q63157); Guanylate cyclase soluble subunit alpha-2 (Gucy1a2, Q54A43); Guanylate cyclase soluble subunit beta-1 (Gucy1b1, Q8CH88); cAMP and cAMP-inhibited cGMP 3',5'-cyclic phosphodiesterase 10A (Pde10a, Q9QYJ5); Ribose-phosphate pyrophosphokinase 1 (Prps1, Q5M8A4); Phosphoribosylformylglycinamidine synthase; Multifunctional protein ADE2 (Paics, P51583); Trifunctional purine biosynthetic protein adenosine-3 (Gart, G3V918); Inosine triphosphate pyrophosphatase (Itpa, D3ZW55); Bifunctional purine biosynthesis protein PURH (Atic, Q6IN16); GMP reductase 1 (Gmpr, Q9Z244); Inosine-5'-monophosphate dehydrogenase 1 (Impdh1, D3ZLZ7); Adenylosuccinate lyase (Adsl, D3ZW08)

Metabolites
10-Formyltetrahydrofolate; 2'-Deoxyguanosine 5'-monophosphate; 5'-Phosphoribosyl-N-formylglycinamide; 5-Aminoimidazole ribonucleotide; 5-Aminoimidazole-4-carboxamide; 5-Phosphoribosylamine; 5-amino-1-(5-phospho-D-ribosyl)imidazole-4-carboxylate; AICAR; Adenine; Adenosine; Adenosine diphosphate; Adenosine diphosphate ribose; Adenosine monophosphate; Adenosine triphosphate; Adenylsuccinic acid; Ammonia; Carbon dioxide; D-Ribose 5-phosphate; Deoxyadenosine; Deoxyadenosine monophosphate; Deoxyadenosine triphosphate; Deoxyguanosine; Deoxyinosine; Deoxyribose 1-phosphate; Diguanosine tetraphosphate; Fumaric acid; Glycine; Glycineamideribotide; Guanine; Guanosine; Guanosine 2',3'-cyclic phosphate; Guanosine diphosphate; Guanosine monophosphate; Guanosine triphosphate; Hydrogen peroxide; Hypoxanthine; IDP; Inosine; Inosine triphosphate; Inosinic acid; L-Aspartic acid; L-Glutamic acid; L-Glutamine; NAD; NADH; NADP; NADPH; Oxygen; Phosphate; Phosphoribosyl formamidocarboxamide; Phosphoribosyl pyrophosphate; Phosphoribosylformylglycineamidine; Phosphoric acid; Pyrophosphate; Ribose 1-phosphate; SAICAR; Tetrahydrofolic acid; Uric acid; Water; Xanthine; Xanthosine; Xanthylic acid; cAMP; dADP; dGDP; dGTP

References
PMID 23385875, PMID 15489334, PMID 10453732, PMID 17095758, PMID 15632090, PMID 15326124, PMID 7821805, PMID 22673903, PMID 8112572, PMID 19343716, PMID 1783384, PMID 1781355, PMID 1373820, PMID 2822704, PMID 2555779, PMID 2154494